Gemmobacter-aquarius (paromita98/RECONSTRUCTION-OF-GENOME-SCALE-METABOLIC-MODEL): 5-methoxy-6-methylbenzimidazolyl adenosylcobamide biosynthesis from adenosylcobinamide-GDP
Organism: Paragemmobacter aquarius
6 reactions and 1 gene.

1. Nicotinate-nucleotide:dimethylbenzimidazole phospho-D-ribosyltransferase (rxn02897_c0), EC 2.4.2.21
   Nicotinate ribonucleotide + Dimethylbenzimidazole <=> H+ + Niacin + alpha-Ribazole 5'-phosphate  (cytosol)
   Genes: NZ_CP028918_1_2581903_2580986
   KEGG R04148; MetaNetX MNXR101979

2. alpha-ribazole 5-phosphate phosphatase (rxn03150_c0), EC 3.1.3.73
   H2O + alpha-Ribazole 5'-phosphate => Phosphate + alpha-Ribazole  (cytosol)
   KEGG R04594; MetaNetX MNXR104116

3. Adenosylcobalamin 5'-phosphate synthase (rxn03538_c0), EC 2.7.8.26
   alpha-Ribazole + Adenosylcobinamide-GDP <=> H+ + GMP + Calomide  (cytosol)
   KEGG R05223; MetaNetX MNXR95469

4. Nicotinate-nucleotide 5-hydroxybenzimidazole phosphoribosyltransferase (rxn10582_c0), EC 2.4.2.21
   Nicotinate ribonucleotide + 5-hydroxybenzimidazole => H+ + Niacin + N1-(5-Phospho-alpha-D-ribosyl)-5-hydroxybenzimidazole  (cytosol)
   Genes: NZ_CP028918_1_2581903_2580986

5. adenosylcobinamide-GDP ribazoletransferase (rxn46006_c0), EC 2.7.8.26
   Adenosylcobinamide-GDP + N1-(5-Phospho-alpha-D-ribosyl)-5-hydroxybenzimidazole => H+ + GMP + Coalpha-[alpha-(5-hydroxybenzimidazolyl)]-Cobeta-adenosylcobamide 5'-phosphate  (cytosol)

6. adenosylcobalamin/?-ribazole phosphatase (rxn48494_c0), EC 3.1.3.73
   H2O + Coalpha-[alpha-(5-hydroxybenzimidazolyl)]-Cobeta-adenosylcobamide 5'-phosphate => Phosphate + Coalpha-[alpha-(5-hydroxybenzimidazolyl)]-Cobeta-adenosylcobamide  (cytosol)